Organism: Homo sapiens

Components:
1. CST9 (Cystatin-9, UniProt Q5W186)
2. SARS2 (Serine--tRNA ligase, mitochondrial, UniProt Q9NP81)
3. ARHGEF3 (Rho guanine nucleotide exchange factor 3, UniProt Q9NR81)
4. KCMF1 (E3 ubiquitin-protein ligase KCMF1, UniProt Q9P0J7)
5. KLK4 (Kallikrein-4, UniProt Q9Y5K2)

hu.MAP: huMAP3_11299.1
Evidence: machine learning method evidence used in automatic assertion (ECO:0008004)

Complex: Predicted complex ARHGEF3-CST9-KCMF1-KLK4 and others
Complex Portal accession: CPX-18384